A KEGG organism pathway
Organism: Desulfovibrio subterraneus (Prokaryotes > Bacteria > Thermodesulfobacteriota > Desulfovibrio)
The steps and any description are KEGG's general ones. This genome's genes are matched to them by orthology.

[Reaction sequence 1]
1. Acetyl-CoA <=> Acetyl phosphate. Acetyl-CoA + Orthophosphate <=> CoA + Acetyl phosphate (R00230, EC 2.3.1.8). Catalysed by phosphate acetyltransferase: pta (LN040_09390).
2. Acetyl phosphate <=> Acetate. ATP + Acetate <=> ADP + Acetyl phosphate (R00315, EC 2.7.2.1). Catalysed by acetate kinase: LN040_09395.

[Further reactions]
  Sulfoacetaldehyde => Acetyl phosphate + Sulfite. Sulfoacetaldehyde + Orthophosphate <=> Acetyl phosphate + Sulfite (R05651, EC 2.3.3.15). Catalysed by sulfoacetaldehyde acetyltransferase: xsc (LN040_04915).
  Taurine => 5-L-Glutamyl-taurine. (5-L-Glutamyl)-peptide + Taurine <=> Peptide + 5-L-Glutamyl-taurine (R01687, EC 2.3.2.2). Catalysed by gamma-glutamyltranspeptidase / glutathione hydrolase: LN040_01510.
  L-Alanine <=> Pyruvate. L-Alanine + NAD+ + H2O <=> Pyruvate + Ammonia + NADH + H+ (R00396, EC 1.4.1.1). Catalysed by alanine dehydrogenase: ald (LN040_14260).

Name of this pathway: Taurine and hypotaurine metabolism - Desulfovibrio subterraneus
KEGG pathway dsb00430
Class: Metabolism > Metabolism of other amino acids

[Modules complete in this genome]
  Phosphate acetyltransferase-acetate kinase pathway, acetyl-CoA => acetate (M00579)
